Levilactobacillus brevis 100D8
==============================

Carbohydrate-active enzymes of this genome, by CAZy family (locus or protein name [GenBank protein]).
Taxonomy ID: 1580
Lineage: cellular organisms; Bacteria; Bacillati; Bacillota; Bacilli; Lactobacillales; Lactobacillaceae; Levilactobacillus
Glycoside Hydrolases (GH) in 29 proteins; GlycosylTransferases (GT) in 22 proteins; Carbohydrate Esterases (CE) in 2 proteins; Carbohydrate-Binding Modules (CBM) in 9 proteins

GH1 (1): A6F60_06445 [ARQ93364.1]
GH2 (1): A6F60_03890 [ARQ92889.1]
GH3 (2): A6F60_02360 [ARQ92608.1]; A6F60_05300 [ARQ93148.1]
GH8 (1): A6F60_02395 [ARQ92614.1]
GH13 (2): A6F60_03450 [ARQ92809.1]; A6F60_05665 [ARQ93217.1]
GH25 (4): A6F60_02390 [ARQ94324.1]; A6F60_00500 [ARQ92263.1]; A6F60_05640 [ARQ93212.1]; A6F60_11360 [ARQ94256.1]
GH25+CBM50 (1): A6F60_12135 [ARQ94485.1]
GH30 (2): A6F60_03730 [ARQ92860.1]; A6F60_05325 [ARQ93153.1]
GH31 (2): A6F60_04815 [ARQ93056.1]; A6F60_06430 [ARQ93361.1]
GH36 (1): A6F60_01390 [ARQ92428.1]
GH42 (1): A6F60_05310 [ARQ93150.1]
GH43 (1): A6F60_01340 [ARQ92418.1]
GH43+CBM91 (2): A6F60_04015 [ARQ92914.1]; A6F60_06000 [ARQ93280.1]
GH51 (2): A6F60_01350 [ARQ92420.1]; A6F60_03700 [ARQ92854.1]
GH65 (3): A6F60_00175 [ARQ92215.1]; A6F60_03410 [ARQ92801.1]; A6F60_05925 [ARQ93268.1]
GH73 (2): A6F60_01595 [ARQ92467.1]; A6F60_07580 [ARQ93566.1]
GHnc (1): A6F60_11425 [ARQ94269.1]
GT2 (8): A6F60_00810 [ARQ92324.1]; A6F60_05635 [ARQ93211.1]; A6F60_11655 [ARQ94395.1]; A6F60_09525 [ARQ93911.1]; A6F60_11730 [ARQ94407.1]; A6F60_11710 [ARQ94404.1]; A6F60_00815 [ARQ92325.1]; A6F60_00460 [ARQ92256.1]
GT4 (5): A6F60_00335 [ARQ92231.1]; A6F60_00340 [ARQ92232.1]; A6F60_00820 (fragment) [ARQ92326.1]; A6F60_11125 [ARQ94213.1]; A6F60_11130 [ARQ94214.1]
GT14 (1): A6F60_11645 [ARQ94393.1]
GT26 (1): A6F60_06860 [ARQ93434.1]
GT28 (1): A6F60_11055 [ARQ94200.1]
GT51 (2): A6F60_11250 [ARQ94235.1]; A6F60_09740 [ARQ93951.1]
GT119 (3): A6F60_10815 [ARQ94155.1]; A6F60_08040 [ARQ93652.1]; A6F60_03345 [ARQ92789.1]
GT131 (1): A6F60_00790 [ARQ92320.1]
CE4 (1): A6F60_03945 [ARQ92900.1]
CE9 (1): A6F60_06845 [ARQ93432.1]
CBM50 (5): A6F60_11485 [ARQ94281.1]; A6F60_11420 [ARQ94268.1]; A6F60_04745 [ARQ93043.1]; A6F60_04730 [ARQ93040.1]; A6F60_10130 [ARQ94023.1]
CBM50+CBM50 (1): A6F60_10890 [ARQ94170.1]